Organism: Brassica oleracea
Source: MapMan bin assignment (PLAZA 5.0)

Genes assigned to this bin (5):
BolC1t00388H, BolC3t15595H, BolC3t20825H, BolC4t28136H, BolC7t46509H

MapMan bin: Cell wall organisation > sporopollenin > biosynthesis > hydroxyalkyl alpha-pyrone synthase
Identifier: 21.8.1.5
Parent bin: Cell wall organisation > sporopollenin > biosynthesis
